# Coenzyme metabolism > chlorophyll metabolism > chlorophyll biosynthesis > chlorophyll synthase (CHLG)

Organism: Oryza sativa ssp. japonica
Source: MapMan bin assignment (PLAZA 5.0)

Genes assigned to this bin (1):
- LOC4338498 (chlorophyll synthase, chloroplastic-like)

Identifier: 7.13.1.5
Parent bin: Coenzyme metabolism > chlorophyll metabolism > chlorophyll biosynthesis
